Organism: Romboutsia ilealis. Proteins placed by automatic annotation (unreviewed entries).

Sub-pathway: nicotinate D-ribonucleotide from nicotinate
Step 1 of 1: nicotinate phosphoribosyltransferase (EC 6.3.4.21). Genes: CRIB_9 (A0A1V1HXY2)
  5-phospho-alpha-D-ribose 1-diphosphate + nicotinate + ATP + H2O = nicotinate beta-D-ribonucleotide + ADP + phosphate + diphosphate [RHEA:36163]

Sub-pathway: deamido-NAD(+) from nicotinate D-ribonucleotide
Step 1 of 1: nicotinate-nucleotide adenylyltransferase (EC 2.7.7.18). Genes: nadD (CRIB_421, A0A1V1HZ67)
  nicotinate beta-D-ribonucleotide + ATP + H(+) = deamido-NAD(+) + diphosphate [RHEA:22860]

Sub-pathway: NAD(+) from deamido-NAD(+) (ammonia route)
Step 1 of 1: NAD(+) synthase (EC 6.3.1.5). Genes: nadE (CRIB_2113, A0A1V1I3C3)
  deamido-NAD(+) + NH4(+) + ATP = AMP + diphosphate + NAD(+) + H(+) [RHEA:21188]

Pathway: NAD(+) biosynthesis (cofactor biosynthesis) in Romboutsia ilealis.
